Fatty acid beta-oxidation in Mycobacterium longobardum

Class: Lipid metabolism. Proteins placed by automatic annotation (unreviewed entries).

Member: 3-hydroxyacyl-CoA dehydrogenase (EC 1.1.1.35). Genes: AWC16_13350 (A0A1X1YHX2)
  a (3S)-3-hydroxyacyl-CoA + NAD(+) = a 3-oxoacyl-CoA + NADH + H(+) [RHEA:22432]
Other members. Genes: AWC16_21195 (A0A1X1Y989)
